One subsystem of EMBL GEMs Vitreoscilla filiformis ATCC 15551, a genome-scale metabolic model of Vitreoscilla filiformis ATCC 15551: 10 reactions and 12 genes.
The model file names no subsystems; reactions are grouped by the subsystem or pathway that their identifiers have in BiGG, VMH, KEGG or MetaCyc, so a group may be only a fragment of its pathway.

1. Phosphoribosylpyrophosphate synthetase, EC 2.7.6.1
   ATP + Alpha-D-Ribose 5-phosphate <-> AMP + H+ + 5-Phospho-alpha-D-ribose 1-diphosphate  (cytosol)
   Genes: WP_089417377.1

2. ATP phosphoribosyltransferase, EC 2.4.2.17
   ATP + 5-Phospho-alpha-D-ribose 1-diphosphate -> Diphosphate + 1-(5-Phosphoribosyl)-ATP  (cytosol)
   Genes: WP_089417401.1

3. Phosphoribosyl-ATP pyrophosphatase, EC 3.6.1.31
   H2O + 1-(5-Phosphoribosyl)-ATP -> H+ + Diphosphate + 1-(5-Phosphoribosyl)-AMP  (cytosol)
   Genes: WP_089415398.1

4. Phosphoribosyl-AMP cyclohydrolase, EC 3.5.4.19
   H2O + 1-(5-Phosphoribosyl)-AMP -> 1-(5-Phosphoribosyl)-5-[(5-phosphoribosylamino)methylideneamino]imidazole-4-carboxamide  (cytosol)
   Genes: WP_089417900.1

5. 1-(5-phosphoribosyl)-5-[(5-phosphoribosylamino)methylideneamino)imidazole-4-carboxamide isomerase, EC 5.3.1.16
   1-(5-Phosphoribosyl)-5-[(5-phosphoribosylamino)methylideneamino]imidazole-4-carboxamide <-> 5-[(5-phospho-1-deoxyribulos-1-ylamino)methylideneamino]-1-(5-phosphoribosyl)imidazole-4-carboxamide  (cytosol)
   Genes: WP_089417386.1

6. Imidazole-glycerol-3-phosphate synthase, EC 4.1.3.-
   L-Glutamine + 5-[(5-phospho-1-deoxyribulos-1-ylamino)methylideneamino]-1-(5-phosphoribosyl)imidazole-4-carboxamide -> 5-Amino-1-(5-Phospho-D-ribosyl)imidazole-4-carboxamide + D-erythro-1-(Imidazol-4-yl)glycerol 3-phosphate + L-Glutamate + H+  (cytosol)
   Genes: WP_089417385.1 and WP_089417387.1

7. Imidazoleglycerol-phosphate dehydratase, EC 4.2.1.19
   D-erythro-1-(Imidazol-4-yl)glycerol 3-phosphate -> H2O + 3-(Imidazol-4-yl)-2-oxopropyl phosphate  (cytosol)
   Genes: WP_089417388.1

8. Histidinol-phosphate transaminase, EC 2.6.1.9
   L-Glutamate + 3-(Imidazol-4-yl)-2-oxopropyl phosphate -> 2-Oxoglutarate + L-Histidinol phosphate  (cytosol)
   Genes: WP_089417389.1 or WP_089418268.1

9. Histidinol-phosphatase, EC 3.1.3.15
   H2O + L-Histidinol phosphate -> L-Histidinol + Phosphate  (cytosol)
   Genes: WP_089416411.1

10. Histidinol dehydrogenase, EC 1.1.1.23
   H2O + L-Histidinol + 2 NAD+ -> 3 H+ + L-Histidine + 2 NADH  (cytosol)
   Genes: WP_089417400.1

Subsystem: Histidine metabolism